One subsystem of Gut microbiome atlas model msp_0394, a genome-scale metabolic model of unclassified Parabacteroides (metagenomic species pangenome msp_0394): 5 reactions.
The model file names no subsystems; reactions are grouped by the subsystem or pathway that their identifiers have in BiGG, VMH, KEGG or MetaCyc, so a group may be only a fragment of its pathway.

- NH3 + L-Glutamate → 2 H2O + H+ + 4-Amino-4-cyanobutanoic acid in the cytosol. gamma-Amino-gamma-cyanobutanoate aminohydrolase (EC 3.5.5.1), no gene assigned.
- H2O + (R)-Amygdalin → D-Glucose + (R)-Prunasin in the cytosol. amygdalin beta-glucosidase (EC 3.2.1.117), no gene assigned.
- H2O + (R)-Prunasin → D-Glucose + Mandelonitrile in the cytosol. (R)-Prunasin beta-D-glucohydrolase (EC 3.2.1.118), no gene assigned.
- NH3 + Alanine → 2 H2O + H+ + alpha-Aminopropiononitrile in the cytosol. alpha-Aminopropiononitrile aminohydrolase (EC 3.5.5.1), no gene assigned.
- NH3 + L-Alanine → 2 H2O + H+ + alpha-Aminopropiononitrile in the cytosol. nitrilase (EC 3.5.5.1), no gene assigned.

Subsystem: Cyanoamino acid metabolism